One subsystem of EMBL GEMs Gemmatimonas phototrophica AP64, a genome-scale metabolic model of Gemmatimonas phototrophica AP64: 4 reactions and 3 genes.
The model file names no subsystems; reactions are grouped by the subsystem or pathway that their identifiers have in BiGG, VMH, KEGG or MetaCyc, so a group may be only a fragment of its pathway.

reaction | equation | compartment | EC | gene rule | PMID
3-hydroxyacyl-CoA dehydratase (3-hydroxyisobutyryl-CoA) (mitochondria) | H2O + 2-Methylprop-2-enoyl-CoA → (S)-3-Hydroxyisobutyryl-CoA | cytosol | 4.2.1.17 | - | -
2 Methylprop 2 enoyl CoA  2 Methylbut 2 enoyl CoA | H2O + Trans-2-Methylbut-2-enoyl-CoA ⇌ (S)-3-Hydroxy-2-methylbutyryl-CoA | cytosol | 4.2.1.17 | - | -
3 hydroxyacyl CoA dehydrogenase  2 Methylacetoacetyl CoA | Nicotinamide adenine dinucleotide + (S)-3-Hydroxy-2-methylbutyryl-CoA ⇌ H+ + Nicotinamide adenine dinucleotide - reduced + 2-Methyl-3-acetoacetyl-CoA | cytosol | 1.1.1.35 | WP_026848611.1 | -
2-Methylacetyl-CoA thiolase | Coenzyme A + 2-Methyl-3-acetoacetyl-CoA → Acetyl-CoA + Propanoyl-CoA | cytosol | 2.3.1.9 | WP_026848610.1 or WP_026850454.1 | -

Genes: WP_026848611.1, WP_026848610.1, WP_026850454.1

Subsystem: Valine, leucine and isoleucine degradation